MapMan bin: Chromatin organisation > post-translational histone modification > histone methylation > lysine methylation > class-I histone methyltransferase activities > PRC2 histone methylation complex > associated protein factors > histone H3 demethylase (ICU11/CP)
Species: Beta vulgaris subsp. vulgaris
Database: MapMan bin assignment (MapMan store resource 534)
Identifier: 12.3.1.1.2.1.2.7
Parent bin: Chromatin organisation > post-translational histone modification > histone methylation > lysine methylation > class-I histone methyltransferase activities > PRC2 histone methylation complex > associated protein factors

Genes assigned to this bin (1):
- bv3_067780_ufkr
